Lipoprotein biosynthesis (signal peptide cleavage) in Ligilactobacillus ruminis ATCC 27782

Class: Protein modification. Proteins placed by automatic annotation (unreviewed entries).

Other members. Genes: lspA (LRC_09200, G2SNN8)
